Csa20g036310 targets
Camelina sativa, PlantRegMap

Method: promoter motif matches that lie in conserved elements or pass the FunTFBS conservation filter

Targets with a functional binding site (FunTFBS) (104):
Csa13g018870, Csa01g012050, Csa06g037770, Csa17g091820, Csa12g032000, Csa04g054340, Csa06g044630, Csa20g018500, Csa08g050240, Csa12g065450, Csa14g006480, Csa08g001080, Csa04g043180, Csa14g008300, Csa09g085530, Csa04g052120, Csa06g037440, Csa03g010310, Csa05g012760, Csa17g076560, Csa10g020210, Csa09g078230, Csa02g075220, Csa07g017530, Csa20g023650,
Csa12g033810, Csa01g016300, Csa03g028910, Csa07g057320, Csa12g053920, Csa19g020420, Csa16g009680, Csa16g017880, Csa05g035680, Csa14g036050, Csa03g031720, Csa17g022860, Csa12g024650, Csa17g010310, Csa04g062900, Csa08g040370, Csa18g025390, Csa13g015750, Csa10g006060, Csa15g024930, Csa11g023230, Csa16g003280, Csa16g036000, Csa02g073790, Csa07g006840,
Csa12g054220, Csa05g013520, Csa02g007430, Csa20g023660, Csa16g003270, Csa07g062570, Csa04g065930, Csa20g063190, Csa14g024580, Csa18g026470, Csa19g024560, Csa07g003560, Csa14g006490, Csa07g022120, Csa16g049330, Csa09g078220, Csa07g040440, Csa19g015080, Csa15g002170, Csa06g053310, Csa15g014160, Csa14g032090, Csa06g028120, Csa19g014310, Csa04g007890,
Csa19g026370, Csa14g060130, Csa11g088260, Csa12g002350, Csa14g064180, Csa07g006850, Csa06g002950, Csa19g020550, Csa03g025170, Csa11g088410, Csa14g064170, Csa15g014710, Csa07g046270, Csa09g077800, Csa05g052060, Csa17g039270, Csa15g064580, Csa11g022470, Csa04g047570, Csa07g039280, Csa06g041210, Csa12g032010, Csa10g023060, Csa06g048080, Csa17g034270,
Csa13g054200, Csa12g028000, Csa06g020120, Csa18g032110
